Organism: Psychrobacter frigidicola. Proteins placed by automatic annotation (unreviewed entries).

Sub-pathway: 2-oxobutanoate from L-threonine
Step 1 of 1: threonine ammonia-lyase (EC 4.3.1.19). Genes: ilvA (ES754_03275, A0A5C7A443)
  L-threonine = 2-oxobutanoate + NH4(+) [RHEA:22108]

Sub-pathway: L-isoleucine from 2-oxobutanoate
Step 1 of 4: acetolactate synthase (EC 2.2.1.6). Genes: ilvN (ES754_10635, A0A5C7A023), ES754_10630 (A0A5C7A1A9)
  2 pyruvate + H(+) = (2S)-2-acetolactate + CO2 [RHEA:25249]
Step 2 of 4: ketol-acid reductoisomerase (NADP(+)) (EC 1.1.1.86); ketol-acid reductoisomerase [NAD(P)(+)] (EC 1.1.1.383). Genes: ilvC (ES754_10640, A0A5C7A260)
  (2R)-2,3-dihydroxy-3-methylbutanoate + NADP(+) = (2S)-2-acetolactate + NADPH + H(+) [RHEA:22068]
  (2R,3R)-2,3-dihydroxy-3-methylpentanoate + NADP(+) = (S)-2-ethyl-2-hydroxy-3-oxobutanoate + NADPH + H(+) [RHEA:13493]
Step 3 of 4: dihydroxy-acid dehydratase (EC 4.2.1.9). Genes: ilvD (ES754_01520, A0A5C7A2A8)
  (2R)-2,3-dihydroxy-3-methylbutanoate = 3-methyl-2-oxobutanoate + H2O [RHEA:24809]
  (2R,3R)-2,3-dihydroxy-3-methylpentanoate = (S)-3-methyl-2-oxopentanoate + H2O [RHEA:27694]
Step 4 of 4: branched-chain-amino-acid transaminase (EC 2.6.1.42). Genes: ilvE (ES754_02870, A0A5C7A5D9)
  L-valine + 2-oxoglutarate = 3-methyl-2-oxobutanoate + L-glutamate [RHEA:24813]
  L-isoleucine + 2-oxoglutarate = (S)-3-methyl-2-oxopentanoate + L-glutamate [RHEA:24801]
  L-leucine + 2-oxoglutarate = 4-methyl-2-oxopentanoate + L-glutamate [RHEA:18321]

Pathway: L-isoleucine biosynthesis (amino-acid biosynthesis) in Psychrobacter frigidicola.
